A KEGG organism pathway
Organism: Sphingobium wenxiniae (Prokaryotes > Bacteria > Alphaproteobacteria > Sphingobium)
Projected from a reference pathway through KEGG orthologs, so not all of it need apply to this organism.

[Genes]
ATN00_12900: RNA pyrophosphohydrolase [K08311; EC 3.6.1.-]
ATN00_00240: ribonuclease [K08300; EC 3.1.26.12]
eno (ATN00_16180): enolase [K01689; EC 4.2.1.11]
ATN00_10640: polyribonucleotide nucleotidyltransferase [K00962; EC 2.7.7.8]
ATN00_14215: DEAD/DEAH box helicase [K11927; EC 5.6.2.7]
ATN00_14300: ribonuclease R [K12573; EC 3.1.13.1]
ATN00_09665: DEAD/DEAH box helicase [K05592; EC 5.6.2.7]
ATN00_06035: ATP-dependent DNA helicase RecQ [K03654; EC 5.6.2.4]
ATN00_03790: transcription termination factor Rho [K03628]
ATN00_16725: MBL fold metallo-hydrolase [K12574; EC 3.1.-.-]
dnaK (ATN00_19235): molecular chaperone DnaK [K04043]
groEL (ATN00_01820): molecular chaperone GroEL [K04077; EC 5.6.1.7]
groEL (ATN00_04505): molecular chaperone GroEL [K04077; EC 5.6.1.7]
groEL (ATN00_10680): molecular chaperone GroEL [K04077; EC 5.6.1.7]
ATN00_13940: RNA-binding protein hfq [K03666]
ATN00_19700: polyphosphate kinase [K00937; EC 2.7.4.1]
ATN00_14375: polynucleotide adenylyltransferase [K00970; EC 2.7.7.19]

This pathway is RNA degradation - Sphingobium wenxiniae.
KEGG pathway sbd03018
Class: Genetic Information Processing > Folding, sorting and degradation

The correct processing, quality control and turnover of cellular RNA molecules are critical to many aspects in the expression of genetic information. In eukaryotes, two major pathways of mRNA decay exist and both pathways are initiated by poly(A) shortening of the mRNA. In the 5' to 3' pathway, this is followed by decapping which then permits the 5' to 3' exonucleolytic degradation of transcripts. In the 3' to 5' pathway, the exosome, a large multisubunit complex, plays a key role. The exosome exists in archaeal cells, too. In bacteria, endoribonuclease E, a key enzyme involved in RNA decay and processing, organizes a protein complex called degradosome. RNase E or R interacts with the phosphate-dependent exoribonuclease polynucleotide phosphorylase, DEAD-box helicases, and additional factors in the RNA-degrading complex.
